L-histidine biosynthesis in Nocardioides jishulii

Class: Amino-acid biosynthesis. Proteins placed by automatic annotation (unreviewed entries).

Sub-pathway: L-histidine from 5-phospho-alpha-D-ribose 1-diphosphate
Step 1 of 9: ATP phosphoribosyltransferase (EC 2.4.2.17). Genes: hisG (FC770_13720, A0A4U2YPN2)
  1-(5-phospho-beta-D-ribosyl)-ATP + diphosphate = 5-phospho-alpha-D-ribose 1-diphosphate + ATP [RHEA:18473]
Step 2 of 9: phosphoribosyl-ATP diphosphatase (EC 3.6.1.31). Genes: hisE (FC770_13715, A0A4U2YLK2)
  1-(5-phospho-beta-D-ribosyl)-ATP + H2O = 1-(5-phospho-beta-D-ribosyl)-5'-AMP + diphosphate + H(+) [RHEA:22828]
Step 3 of 9: phosphoribosyl-AMP cyclohydrolase (EC 3.5.4.19); phosphoribosyl-ATP diphosphatase (EC 3.6.1.31). Genes: hisI (FC770_13045, A0A4U2YKH2)
  1-(5-phospho-beta-D-ribosyl)-5'-AMP + H2O = 1-(5-phospho-beta-D-ribosyl)-5-[(5-phospho-beta-D-ribosylamino)methylideneamino]imidazole-4-carboxamide [RHEA:20049]
  1-(5-phospho-beta-D-ribosyl)-ATP + H2O = 1-(5-phospho-beta-D-ribosyl)-5'-AMP + diphosphate + H(+) [RHEA:22828]
Step 4 of 9: 1-(5-phosphoribosyl)-5-[(5-phosphoribosylamino)methylideneamino]imidazole-4-carboxamide isomerase (EC 5.3.1.16). Genes: priA (FC770_13025, A0A4V5TLF8)
  1-(5-phospho-beta-D-ribosyl)-5-[(5-phospho-beta-D-ribosylamino)methylideneamino]imidazole-4-carboxamide = 5-[(5-phospho-1-deoxy-D-ribulos-1-ylimino)methylamino]-1-(5-phospho-beta-D-ribosyl)imidazole-4-carboxamide [RHEA:15469]
Step 5 of 9: imidazole glycerol-phosphate synthase (EC 4.3.2.10). Genes: hisF (FC770_13030, A0A4U2YLK5)
  5-[(5-phospho-1-deoxy-D-ribulos-1-ylimino)methylamino]-1-(5-phospho-beta-D-ribosyl)imidazole-4-carboxamide + L-glutamine = D-erythro-1-(imidazol-4-yl)glycerol 3-phosphate + 5-amino-1-(5-phospho-beta-D-ribosyl)imidazole-4-carboxamide + L-glutamate + H(+) [RHEA:24793]
Step 5 of 9: imidazole glycerol-phosphate synthase (EC 4.3.2.10); glutaminase (EC 3.5.1.2). Genes: hisH (FC770_13020, A0A4U2YLU9)
  5-[(5-phospho-1-deoxy-D-ribulos-1-ylimino)methylamino]-1-(5-phospho-beta-D-ribosyl)imidazole-4-carboxamide + L-glutamine = D-erythro-1-(imidazol-4-yl)glycerol 3-phosphate + 5-amino-1-(5-phospho-beta-D-ribosyl)imidazole-4-carboxamide + L-glutamate + H(+) [RHEA:24793]
  L-glutamine + H2O = L-glutamate + NH4(+) [RHEA:15889]
Step 6 of 9: imidazoleglycerol-phosphate dehydratase (EC 4.2.1.19). Genes: hisB (FC770_13015, A0A4U2YM90)
  D-erythro-1-(imidazol-4-yl)glycerol 3-phosphate = 3-(imidazol-4-yl)-2-oxopropyl phosphate + H2O [RHEA:11040]
Step 7 of 9: histidinol-phosphate transaminase (EC 2.6.1.9). Genes: hisC (FC770_13010, A0A4U2YPC3), hisC (FC770_01760, A0A4U2YV01)
  L-histidinol phosphate + 2-oxoglutarate = 3-(imidazol-4-yl)-2-oxopropyl phosphate + L-glutamate [RHEA:23744]
Step 8 of 9: histidinol-phosphatase (EC 3.1.3.15). Genes: hisN (FC770_14770, A0A4V5TLR9)
  L-histidinol phosphate + H2O = L-histidinol + phosphate [RHEA:14465]
Step 9 of 9: histidinol dehydrogenase (EC 1.1.1.23). Genes: hisD (FC770_13005, A0A4U2YL80)
  L-histidinol + 2 NAD(+) + H2O = L-histidine + 2 NADH + 3 H(+) [RHEA:20641]
